Organism: Zea mays
Source: MapMan bin assignment (PLAZA 5.0)

Genes assigned to this bin (1):
- LOC100283015 (uncharacterized LOC100283015)

MapMan bin: Amino acid metabolism > biosynthesis > aspartate family > aspartate-derived amino acids > methionine > salvage pathway > methylthioribose kinase (MTK)
Identifier: 4.1.2.2.6.4.2
Parent bin: Amino acid metabolism > biosynthesis > aspartate family > aspartate-derived amino acids > methionine > salvage pathway
